MapMan bin: Nucleotide metabolism > purines > catabolism
Species: Miscanthus sinensis
Database: MapMan bin assignment (PLAZA 5.0)
Identifier: 6.1.5
Parent bin: Nucleotide metabolism > purines
Child terms with annotated genes: Nucleotide metabolism > purines > catabolism > 5'-nucleotidase (2); Nucleotide metabolism > purines > catabolism > ureidoglycolate amidohydrolase (2); Nucleotide metabolism > purines > catabolism > guanosine deaminase (GSDA) (8); Nucleotide metabolism > purines > catabolism > NSH1-NSH2 nucleoside hydrolase heterodimer (4); Nucleotide metabolism > purines > catabolism > xanthine dehydrogenase (XDH) (2); Nucleotide metabolism > purines > catabolism > urate oxidase (UOX) (2); Nucleotide metabolism > purines > catabolism > S-allantoin synthase (TTL) (2); Nucleotide metabolism > purines > catabolism > allantoinase (2); Nucleotide metabolism > purines > catabolism > allantoate amidohydrolase (AAH) (2); Nucleotide metabolism > purines > catabolism > ureidoglycine aminohydrolase (2)

Nucleotide metabolism > purines > catabolism > 5'-nucleotidase (2):
- Misin01G073700
- Misin02G052100

Nucleotide metabolism > purines > catabolism > ureidoglycolate amidohydrolase (2):
Misin14G145400, Misin14G145600

Nucleotide metabolism > purines > catabolism > guanosine deaminase (GSDA) (8):
Misin01G020100, Misin02G002900, Misin03G066700, Misin03G067300, Misin03G067400, Misin04G088600, Misin04G088700, Misin04G088800

Nucleotide metabolism > purines > catabolism > NSH1-NSH2 nucleoside hydrolase heterodimer (4):
- Misin06G095800
- Misin03G181800
- Misin05G090200
- Misin07G269800

Nucleotide metabolism > purines > catabolism > xanthine dehydrogenase (XDH) (2):
Misin01G309500, Misin02G298800

Nucleotide metabolism > purines > catabolism > urate oxidase (UOX) (2):
- Misin05G326400
- Misin06G323800

Nucleotide metabolism > purines > catabolism > S-allantoin synthase (TTL) (2):
Misin02G321700, Misin01G328000

Nucleotide metabolism > purines > catabolism > allantoinase (2):
Misin11G264800 Misin12G277600

Nucleotide metabolism > purines > catabolism > allantoate amidohydrolase (AAH) (2):
Misin18G219500, Misin19G221700

Nucleotide metabolism > purines > catabolism > ureidoglycine aminohydrolase (2):
Misin03G270300, Misin04G292700
